One subsystem of EMBL GEMs Buchnera aphidicola Cinara confinis BCiconfinis, a genome-scale metabolic model of Buchnera aphidicola Cinara confinis BCiconfinis: 69 reactions and 6 genes.
The model file names no subsystems; reactions are grouped by the subsystem or pathway that their identifiers have in BiGG, VMH, KEGG or MetaCyc, so a group may be only a fragment of its pathway.

1. 3-oxoacyl-[acyl-carrier-protein] reductase (n-C4:0), EC 1.1.1.100
   Acetoacetyl-ACP + H+ + Nicotinamide adenine dinucleotide phosphate - reduced <=> (3R)-3-Hydroxyacyl-[acyl-carrier protein] + Nicotinamide adenine dinucleotide phosphate  (cytosol)
   Genes: WP_075431973.1

2. 3-hydroxyacyl-[acyl-carrier-protein] dehydratase (n-C4:0), EC 4.2.1.58
   (3R)-3-Hydroxyacyl-[acyl-carrier protein] => But-2-enoyl-[acyl-carrier protein] + H2O  (cytosol)
   Genes: WP_075431856.1

3. Enoyl-[acyl-carrier-protein] reductase (NADH) (n-C4:0), EC 2.3.1.-
   But-2-enoyl-[acyl-carrier protein] + H+ + Nicotinamide adenine dinucleotide - reduced => Butyryl-ACP (n-C4:0ACP) + Nicotinamide adenine dinucleotide  (cytosol)
   Genes: WP_075431878.1

4. 3-oxoacyl-[acyl-carrier-protein] synthase (n-C6:0), EC 2.3.1.86
   Butyryl-ACP (n-C4:0ACP) + H+ + Malonyl-[acyl-carrier protein] => 3-Oxohexanoyl-[acyl-carrier protein] + Acyl carrier protein + CO2  (cytosol)
   Genes: WP_075431694.1

5. 3-oxoacyl-[acyl-carrier-protein] reductase (n-C6:0), EC 2.3.1.86
   3-Oxohexanoyl-[acyl-carrier protein] + H+ + Nicotinamide adenine dinucleotide phosphate - reduced <=> (R)-3-Hydroxyhexanoyl-[acyl-carrier protein] + Nicotinamide adenine dinucleotide phosphate  (cytosol)
   Genes: WP_075431973.1

6. 3-hydroxyacyl-[acyl-carrier-protein] dehydratase (n-C6:0), EC 4.2.1.59
   (R)-3-Hydroxyhexanoyl-[acyl-carrier protein] => H2O + Trans-Hex-2-enoyl-[acyl-carrier protein]  (cytosol)
   Genes: WP_075431856.1

7. Enoyl-[acyl-carrier-protein] reductase (NADH) (n-C6:0), EC 2.3.1.-
   H+ + Nicotinamide adenine dinucleotide - reduced + Trans-Hex-2-enoyl-[acyl-carrier protein] => Hexanoyl-ACP (n-C6:0ACP) + Nicotinamide adenine dinucleotide  (cytosol)
   Genes: WP_075431878.1

8. 3-oxoacyl-[acyl-carrier-protein] synthase (n-C8:0), EC 2.3.1.86
   H+ + Hexanoyl-ACP (n-C6:0ACP) + Malonyl-[acyl-carrier protein] => 3-Oxooctanoyl-[acyl-carrier protein] + Acyl carrier protein + CO2  (cytosol)
   Genes: WP_075431694.1

9. 3-oxoacyl-[acyl-carrier-protein] reductase (n-C8:0), EC 2.3.1.86
   3-Oxooctanoyl-[acyl-carrier protein] + H+ + Nicotinamide adenine dinucleotide phosphate - reduced <=> (R)-3-Hydroxyoctanoyl-[acyl-carrier protein] + Nicotinamide adenine dinucleotide phosphate  (cytosol)
   Genes: WP_075431973.1

10. 3-hydroxyacyl-[acyl-carrier-protein] dehydratase (n-C8:0), EC 4.2.1.59
   (R)-3-Hydroxyoctanoyl-[acyl-carrier protein] => H2O + Trans-Oct-2-enoyl-[acyl-carrier protein]  (cytosol)
   Genes: WP_075431856.1

11. Enoyl-[acyl-carrier-protein] reductase (NADH) (n-C8:0), EC 2.3.1.-
   H+ + Nicotinamide adenine dinucleotide - reduced + Trans-Oct-2-enoyl-[acyl-carrier protein] => Nicotinamide adenine dinucleotide + Octanoyl-ACP (n-C8:0ACP)  (cytosol)
   Genes: WP_075431878.1

12. 3-oxoacyl-[acyl-carrier-protein] synthase (n-C10:0), EC 2.3.1.86
   H+ + Malonyl-[acyl-carrier protein] + Octanoyl-ACP (n-C8:0ACP) => 3-Oxodecanoyl-[acyl-carrier protein] + Acyl carrier protein + CO2  (cytosol)
   Genes: WP_075431694.1

13. 3-oxoacyl-[acyl-carrier-protein] reductase (n-C10:0), EC 2.3.1.86
   3-Oxodecanoyl-[acyl-carrier protein] + H+ + Nicotinamide adenine dinucleotide phosphate - reduced <=> (R)-3-Hydroxydecanoyl-[acyl-carrier protein] + Nicotinamide adenine dinucleotide phosphate  (cytosol)
   Genes: WP_075431973.1

14. 3-hydroxyacyl-[acyl-carrier-protein] dehydratase (n-C10:0), EC 4.2.1.59
   (R)-3-Hydroxydecanoyl-[acyl-carrier protein] => H2O + Trans-Dec-2-enoyl-[acyl-carrier protein]  (cytosol)
   Genes: WP_075431856.1

15. Enoyl-[acyl-carrier-protein] reductase (NADH) (n-C10:0), EC 2.3.1.-
   H+ + Nicotinamide adenine dinucleotide - reduced + Trans-Dec-2-enoyl-[acyl-carrier protein] => Decanoyl-ACP (n-C10:0ACP) + Nicotinamide adenine dinucleotide  (cytosol)
   Genes: WP_075431878.1

16. 3-oxoacyl-[acyl-carrier-protein] synthase (n-C12:0), EC 2.3.1.86
   Decanoyl-ACP (n-C10:0ACP) + H+ + Malonyl-[acyl-carrier protein] => 3-Oxododecanoyl-[acyl-carrier protein] + Acyl carrier protein + CO2  (cytosol)
   Genes: WP_075431694.1

17. 3-oxoacyl-[acyl-carrier-protein] reductase (n-C12:0), EC 2.3.1.86
   3-Oxododecanoyl-[acyl-carrier protein] + H+ + Nicotinamide adenine dinucleotide phosphate - reduced <=> (R)-3-Hydroxydodecanoyl-[acyl-carrier protein] + Nicotinamide adenine dinucleotide phosphate  (cytosol)
   Genes: WP_075431973.1

18. 3-hydroxyacyl-[acyl-carrier-protein] dehydratase (n-C12:0), EC 4.2.1.59
   (R)-3-Hydroxydodecanoyl-[acyl-carrier protein] => H2O + Trans-Dodec-2-enoyl-[acyl-carrier protein]  (cytosol)
   Genes: WP_075431856.1

19. Enoyl-[acyl-carrier-protein] reductase (NADH) (n-C12:0), EC 2.3.1.-
   H+ + Nicotinamide adenine dinucleotide - reduced + Trans-Dodec-2-enoyl-[acyl-carrier protein] => Dodecanoyl-ACP (n-C12:0ACP) + Nicotinamide adenine dinucleotide  (cytosol)
   Genes: WP_075431878.1

20. 3-oxoacyl-[acyl-carrier-protein] synthase (n-C14:0), EC 2.3.1.86
   Dodecanoyl-ACP (n-C12:0ACP) + H+ + Malonyl-[acyl-carrier protein] => 3-Oxotetradecanoyl-[acyl-carrier protein] + Acyl carrier protein + CO2  (cytosol)
   Genes: WP_075431694.1

21. 3-oxoacyl-[acyl-carrier-protein] reductase (n-C14:0), EC 2.3.1.86
   3-Oxotetradecanoyl-[acyl-carrier protein] + H+ + Nicotinamide adenine dinucleotide phosphate - reduced <=> (R)-3-Hydroxytetradecanoyl-[acyl-carrier protein] + Nicotinamide adenine dinucleotide phosphate  (cytosol)
   Genes: WP_075431973.1

22. 3-hydroxyacyl-[acyl-carrier-protein] dehydratase (n-C14:0), EC 4.2.1.59
   (R)-3-Hydroxytetradecanoyl-[acyl-carrier protein] => H2O + Trans-Tetradec-2-enoyl-[acyl-carrier protein]  (cytosol)
   Genes: WP_075431856.1

23. Enoyl-[acyl-carrier-protein] reductase (NADH) (n-C14:0), EC 2.3.1.-
   H+ + Nicotinamide adenine dinucleotide - reduced + Trans-Tetradec-2-enoyl-[acyl-carrier protein] => Myristoyl-ACP (n-C14:0ACP) + Nicotinamide adenine dinucleotide  (cytosol)
   Genes: WP_075431878.1

24. 3-oxoacyl-[acyl-carrier-protein] synthase (n-C16:0), EC 2.3.1.86
   H+ + Malonyl-[acyl-carrier protein] + Myristoyl-ACP (n-C14:0ACP) => 3-Oxohexadecanoyl-[acyl-carrier protein] + Acyl carrier protein + CO2  (cytosol)
   Genes: WP_075431694.1

25. 3-oxoacyl-[acyl-carrier-protein] reductase (n-C16:0), EC 2.3.1.86
   3-Oxohexadecanoyl-[acyl-carrier protein] + H+ + Nicotinamide adenine dinucleotide phosphate - reduced <=> R-3-hydroxypalmitoyl-[acyl-carrier protein] + Nicotinamide adenine dinucleotide phosphate  (cytosol)
   Genes: WP_075431973.1

26. 3-hydroxyacyl-[acyl-carrier-protein] dehydratase (n-C16:0), EC 4.2.1.59
   R-3-hydroxypalmitoyl-[acyl-carrier protein] => H2O + Trans-Hexadec-2-enoyl-[acyl-carrier protein]  (cytosol)
   Genes: WP_075431856.1

27. Enoyl-[acyl-carrier-protein] reductase (NADH) (n-C16:0), EC 1.3.1.9
   H+ + Nicotinamide adenine dinucleotide - reduced + Trans-Hexadec-2-enoyl-[acyl-carrier protein] => Nicotinamide adenine dinucleotide + Palmitoyl-ACP (n-C16:0ACP)  (cytosol)
   Genes: WP_075431878.1

28. 3-oxoacyl-[acyl-carrier-protein] synthase (n-C18:0), EC 2.3.1.41
   H+ + Malonyl-[acyl-carrier protein] + Palmitoyl-ACP (n-C16:0ACP) => 3-Oxooctadecanoyl-[acyl-carrier protein] + Acyl carrier protein + CO2  (cytosol)
   Genes: WP_075431694.1

29. 3-oxoacyl-[acyl-carrier-protein] reductase (n-C18:0), EC 1.1.1.100
   3-Oxooctadecanoyl-[acyl-carrier protein] + H+ + Nicotinamide adenine dinucleotide phosphate - reduced <=> (R)-3-Hydroxyoctadecanoyl-[acyl-carrier protein] + Nicotinamide adenine dinucleotide phosphate  (cytosol)
   Genes: WP_075431973.1

30. 3-hydroxyacyl-[acyl-carrier-protein] dehydratase (n-C18:0), EC 4.2.1.61
   (R)-3-Hydroxyoctadecanoyl-[acyl-carrier protein] => H2O + Trans-octadec-2-enoyl-[acyl-carrier protein]  (cytosol)
   Genes: WP_075431856.1

31. Enoyl-[acyl-carrier-protein] reductase (NADH) (n-C18:0), EC 1.3.1.9
   H+ + Nicotinamide adenine dinucleotide - reduced + Trans-octadec-2-enoyl-[acyl-carrier protein] => Nicotinamide adenine dinucleotide + Octadecanoyl-ACP (n-C18:0ACP)  (cytosol)
   Genes: WP_075431878.1

32. Acyl-[acyl-carrier-protein] synthetase  (n-C16:1)
   Acyl carrier protein + ATP + Hexadecenoate (n-C16:1) => AMP + Cis-hexadec-9-enoyl-[acyl-carrier protein] (n-C16:1) + Diphosphate  (cytosol)

33. 3-oxoacyl-[acyl-carrier-protein] synthase (n-C18:1), EC 2.3.1.179
   H+ + Cis-hexadec-9-enoyl-[acyl-carrier protein] (n-C16:1) + Malonyl-[acyl-carrier protein] => 3-oxo-cis-vacc-11-enoyl-[acyl-carrier protein] + Acyl carrier protein + CO2  (cytosol)

34. 3-oxoacyl-[acyl-carrier-protein] reductase (n-C18:1), EC 1.1.1.100
   3-oxo-cis-vacc-11-enoyl-[acyl-carrier protein] + H+ + Nicotinamide adenine dinucleotide phosphate - reduced => (R)-3-hydroxy-cis-vacc-11-enoyl-[acyl-carrier protein] + Nicotinamide adenine dinucleotide phosphate  (cytosol)
   Genes: WP_075431973.1

35. 3-hydroxyacyl-[acyl-carrier-protein] dehydratase (n-C18:1), EC 4.2.1.61
   (R)-3-hydroxy-cis-vacc-11-enoyl-[acyl-carrier protein] => H2O + Trans-3-cis-11-vacceoyl-[acyl-carrier protein]  (cytosol)
   Genes: WP_075431856.1

36. Enoyl-[acyl-carrier-protein] reductase (NADH) (n-C18:1), EC 1.3.1.9
   H+ + Nicotinamide adenine dinucleotide - reduced + Trans-3-cis-11-vacceoyl-[acyl-carrier protein] => Nicotinamide adenine dinucleotide + Cis-octadec-11-enoyl-[acyl-carrier protein] (n-C18:1)  (cytosol)
   Genes: WP_075431878.1

37. Enoyl-[acyl-carrier-protein] reductase (NADPH) (n-C18:1), EC 1.3.1.10
   H+ + Nicotinamide adenine dinucleotide phosphate - reduced + Trans-3-cis-11-vacceoyl-[acyl-carrier protein] => Nicotinamide adenine dinucleotide phosphate + Cis-octadec-11-enoyl-[acyl-carrier protein] (n-C18:1)  (cytosol)
   Genes: WP_075431878.1

38. Acyl-[acyl-carrier-protein] synthetase  (n-C18:0), EC 6.2.1.20
   Acyl carrier protein + ATP + Octadecanoate (n-C18:0) => AMP + Octadecanoyl-ACP (n-C18:0ACP) + Diphosphate  (cytosol)

39. Fatty-acyl-ACP hydrolase, EC 3.1.2.14
   H2O + Palmitoyl-ACP (n-C16:0ACP) => Acyl carrier protein + H+ + Hexadecanoate (n-C16:0)  (cytosol)

40. Enoyl-[acyl-carrier-protein] reductase (NADPH) (n-C16:0), EC 1.3.1.10
   H+ + Nicotinamide adenine dinucleotide phosphate - reduced + Trans-Hexadec-2-enoyl-[acyl-carrier protein] => Nicotinamide adenine dinucleotide phosphate + Palmitoyl-ACP (n-C16:0ACP)  (cytosol)
   Genes: WP_075431878.1

41. Fatty-acyl-ACP hydrolase, EC 3.1.2.14
   H2O + Myristoyl-ACP (n-C14:0ACP) => Acyl carrier protein + H+ + Tetradecanoate (n-C14:0)  (cytosol)

42. Enoyl-[acyl-carrier-protein] reductase (NADPH) (n-C14:0), EC 2.3.1.86
   H+ + Nicotinamide adenine dinucleotide phosphate - reduced + Trans-Tetradec-2-enoyl-[acyl-carrier protein] => Myristoyl-ACP (n-C14:0ACP) + Nicotinamide adenine dinucleotide phosphate  (cytosol)
   Genes: WP_075431878.1

43. Enoyl-[acyl-carrier-protein] reductase (NADPH) (n-C12:0), EC 2.3.1.86
   H+ + Nicotinamide adenine dinucleotide phosphate - reduced + Trans-Dodec-2-enoyl-[acyl-carrier protein] => Dodecanoyl-ACP (n-C12:0ACP) + Nicotinamide adenine dinucleotide phosphate  (cytosol)
   Genes: WP_075431878.1

44. Enoyl-[acyl-carrier-protein] reductase (NADPH) (n-C10:0), EC 2.3.1.86
   H+ + Nicotinamide adenine dinucleotide phosphate - reduced + Trans-Dec-2-enoyl-[acyl-carrier protein] => Decanoyl-ACP (n-C10:0ACP) + Nicotinamide adenine dinucleotide phosphate  (cytosol)
   Genes: WP_075431878.1

45. Trans-2-decenoyl-ACP isomerase
   Trans-Dec-2-enoyl-[acyl-carrier protein] <=> Cis-dec-3-enoyl-[acyl-carrier protein] (n-C10:1)  (cytosol)

46. 3-oxoacyl-[acyl-carrier-protein] synthase (n-C12:1), EC 2.3.1.41
   Cis-dec-3-enoyl-[acyl-carrier protein] (n-C10:1) + H+ + Malonyl-[acyl-carrier protein] => 3-oxo-cis-dodec-5-enoyl-[acyl-carrier protein] + Acyl carrier protein + CO2  (cytosol)
   Genes: WP_075431694.1

47. 3-oxoacyl-[acyl-carrier-protein] reductase (n-C12:1), EC 1.1.1.100
   3-oxo-cis-dodec-5-enoyl-[acyl-carrier protein] + H+ + Nicotinamide adenine dinucleotide phosphate - reduced => (R)-3-hydroxy-cis-dodec-5-enoyl-[acyl-carrier protein] + Nicotinamide adenine dinucleotide phosphate  (cytosol)
   Genes: WP_075431973.1

48. 3-hydroxyacyl-[acyl-carrier-protein] dehydratase (n-C12:1), EC 4.2.1.61
   (R)-3-hydroxy-cis-dodec-5-enoyl-[acyl-carrier protein] => H2O + Trans-3-cis-5-dodecenoyl-[acyl-carrier protein]  (cytosol)
   Genes: WP_075431856.1

49. Enoyl-[acyl-carrier-protein] reductase (NADH) (n-C12:1), EC 1.3.1.9
   H+ + Nicotinamide adenine dinucleotide - reduced + Trans-3-cis-5-dodecenoyl-[acyl-carrier protein] => Cis-dodec-5-enoyl-[acyl-carrier protein] (n-C12:1) + Nicotinamide adenine dinucleotide  (cytosol)
   Genes: WP_075431878.1

50. 3-oxoacyl-[acyl-carrier-protein] synthase (n-C14:1), EC 2.3.1.41
   Cis-dodec-5-enoyl-[acyl-carrier protein] (n-C12:1) + H+ + Malonyl-[acyl-carrier protein] => 3-oxo-cis-myristol-7-eoyl-[acyl-carrier protein] + Acyl carrier protein + CO2  (cytosol)
   Genes: WP_075431694.1

51. 3-oxoacyl-[acyl-carrier-protein] reductase (n-C14:1), EC 1.1.1.100
   3-oxo-cis-myristol-7-eoyl-[acyl-carrier protein] + H+ + Nicotinamide adenine dinucleotide phosphate - reduced => (R)-3-hydroxy-cis-myristol-7-eoyl-[acyl-carrier protein] + Nicotinamide adenine dinucleotide phosphate  (cytosol)
   Genes: WP_075431973.1

52. 3-hydroxyacyl-[acyl-carrier-protein] dehydratase (n-C14:1), EC 4.2.1.61
   (R)-3-hydroxy-cis-myristol-7-eoyl-[acyl-carrier protein] => H2O + Trans-3-cis-7-myristoleoyl-[acyl-carrier protein]  (cytosol)
   Genes: WP_075431856.1

53. Enoyl-[acyl-carrier-protein] reductase (NADH) (n-C14:1), EC 1.3.1.9
   H+ + Nicotinamide adenine dinucleotide - reduced + Trans-3-cis-7-myristoleoyl-[acyl-carrier protein] => Nicotinamide adenine dinucleotide + Cis-tetradec-7-enoyl-[acyl-carrier protein] (n-C14:1)  (cytosol)
   Genes: WP_075431878.1

54. 3-oxoacyl-[acyl-carrier-protein] synthase (n-C16:1), EC 2.3.1.41
   H+ + Malonyl-[acyl-carrier protein] + Cis-tetradec-7-enoyl-[acyl-carrier protein] (n-C14:1) => 3-oxo-cis-palm-9-eoyl-[acyl-carrier protein] + Acyl carrier protein + CO2  (cytosol)
   Genes: WP_075431694.1

55. 3-oxoacyl-[acyl-carrier-protein] reductase (n-C16:1), EC 1.1.1.100
   3-oxo-cis-palm-9-eoyl-[acyl-carrier protein] + H+ + Nicotinamide adenine dinucleotide phosphate - reduced => (R)-3-hydroxy-cis-palm-9-eoyl-[acyl-carrier protein] + Nicotinamide adenine dinucleotide phosphate  (cytosol)
   Genes: WP_075431973.1

56. 3-hydroxyacyl-[acyl-carrier-protein] dehydratase (n-C16:1), EC 4.2.1.61
   (R)-3-hydroxy-cis-palm-9-eoyl-[acyl-carrier protein] => H2O + Trans-3-cis-9-palmitoleoyl-[acyl-carrier protein]  (cytosol)
   Genes: WP_075431856.1

57. Enoyl-[acyl-carrier-protein] reductase (NADH) (n-C16:1), EC 1.3.1.9
   H+ + Nicotinamide adenine dinucleotide - reduced + Trans-3-cis-9-palmitoleoyl-[acyl-carrier protein] => Cis-hexadec-9-enoyl-[acyl-carrier protein] (n-C16:1) + Nicotinamide adenine dinucleotide  (cytosol)
   Genes: WP_075431878.1

58. Enoyl-[acyl-carrier-protein] reductase (NADPH) (n-C16:1), EC 1.3.1.10
   H+ + Nicotinamide adenine dinucleotide phosphate - reduced + Trans-3-cis-9-palmitoleoyl-[acyl-carrier protein] => Cis-hexadec-9-enoyl-[acyl-carrier protein] (n-C16:1) + Nicotinamide adenine dinucleotide phosphate  (cytosol)
   Genes: WP_075431878.1

59. Enoyl-[acyl-carrier-protein] reductase (NADPH) (n-C14:1), EC 1.3.1.10
   H+ + Nicotinamide adenine dinucleotide phosphate - reduced + Trans-3-cis-7-myristoleoyl-[acyl-carrier protein] => Nicotinamide adenine dinucleotide phosphate + Cis-tetradec-7-enoyl-[acyl-carrier protein] (n-C14:1)  (cytosol)
   Genes: WP_075431878.1

60. Enoyl-[acyl-carrier-protein] reductase (NADPH) (n-C12:1), EC 1.3.1.10
   H+ + Nicotinamide adenine dinucleotide phosphate - reduced + Trans-3-cis-5-dodecenoyl-[acyl-carrier protein] => Cis-dodec-5-enoyl-[acyl-carrier protein] (n-C12:1) + Nicotinamide adenine dinucleotide phosphate  (cytosol)
   Genes: WP_075431878.1

61. Enoyl-[acyl-carrier-protein] reductase (NADPH) (n-C8:0), EC 2.3.1.86
   H+ + Nicotinamide adenine dinucleotide phosphate - reduced + Trans-Oct-2-enoyl-[acyl-carrier protein] => Nicotinamide adenine dinucleotide phosphate + Octanoyl-ACP (n-C8:0ACP)  (cytosol)
   Genes: WP_075431878.1

62. Enoyl-[acyl-carrier-protein] reductase (NADPH) (n-C6:0), EC 2.3.1.86
   H+ + Nicotinamide adenine dinucleotide phosphate - reduced + Trans-Hex-2-enoyl-[acyl-carrier protein] => Hexanoyl-ACP (n-C6:0ACP) + Nicotinamide adenine dinucleotide phosphate  (cytosol)
   Genes: WP_075431878.1

63. Enoyl-[acyl-carrier-protein] reductase (NADPH) (n-C4:0), EC 2.3.1.86
   But-2-enoyl-[acyl-carrier protein] + H+ + Nicotinamide adenine dinucleotide phosphate - reduced => Butyryl-ACP (n-C4:0ACP) + Nicotinamide adenine dinucleotide phosphate  (cytosol)
   Genes: WP_075431878.1

64. Fatty-acid-CoA thioesterase (hexadecenoate)
   H2O + Hexadecenoyl-CoA (n-C16:1CoA) => Coenzyme A + H+ + Hexadecenoate (n-C16:1)  (cytosol)
   Genes: WP_075431887.1

65. Fatty-acid-CoA thioesterase (octadecanoate), EC 3.1.2.2
   H2O + Stearoyl-CoA (n-C18:0CoA) => Coenzyme A + H+ + Octadecanoate (n-C18:0)  (cytosol)

66. Fatty-acid-CoA ligase (octadecenoate transport via vectoral Co-A coupling)
   ATP [cytosol] + Coenzyme A [cytosol] + H+ [periplasm] + Octadecenoate (n-C18:1) [periplasm] => AMP [cytosol] + H+ [cytosol] + Octadecenoyl-CoA (n-C18:1CoA) [cytosol] + Diphosphate [cytosol]

67. Myo-inositol 1-phosphatase, EC 3.1.3.25
   H2O + 1D-myo-Inositol 1-phosphate => Myo-Inositol + Phosphate  (cytosol)
   Genes: WP_075431902.1

68. PBP substrate translocator
   Undecaprenyl-diphospho-N-acetylmuramoyl-(N-acetylglucosamine)-L-ala-D-glu-meso-2,6-diaminopimeloyl-D-ala-D-ala [cytosol] <=> Undecaprenyl-diphospho-N-acetylmuramoyl-(N-acetylglucosamine)-L-ala-D-glu-meso-2,6-diaminopimeloyl-D-ala-D-ala [extracellular space]

69. UDP-N-acetylglucosamine diphosphorylase, EC 2.7.7.23
   N-Acetyl-D-glucosamine 1-phosphate + H+ + UTP => Diphosphate + UDP-N-acetyl-D-glucosamine  (cytosol)

Subsystem: Cell Envelope Biosynthesis